One subsystem of EMBL GEMs Endozoicomonas numazuensis DSM 25634, a genome-scale metabolic model of Endozoicomonas numazuensis DSM 25634: 10 reactions and 9 genes.
The model file names no subsystems; reactions are grouped by the subsystem or pathway that their identifiers have in BiGG, VMH, KEGG or MetaCyc, so a group may be only a fragment of its pathway.

1. 4-(2-Aminoethyl)-1,2-benzenediol:oxygen oxidoreductase(deaminating)(flavin-containing), EC 1.4.99.4
   Dopamine + H2O + O2 -> 3,4-Dihydroxyphenylacetaldehyde + Hydrogen peroxide + Ammonium  (periplasm)

2. Allantoinase, EC 3.5.2.5
   Allantoin + H2O -> Allantoate + H+  (cytosol)
   Genes: WP_034838891.1

3. GLYCL 2, EC 2.1.2.10
   CO2 + 5,10-Methylenetetrahydrofolate + NADH + Ammonium -> Glycine + NAD+ + 5,6,7,8-Tetrahydrofolate  (cytosol)
   Genes: WP_034842343.1

4. Nitrate reductase (Ubiquinol-8)
   Ubiquinol-8 [cytosol] + Nitrate [periplasm] -> Ubiquinone-8 [cytosol] + H2O [periplasm] + Nitrite [periplasm]
   Genes: WP_034837522.1 and WP_034840804.1 and WP_034840806.1

5. Nitrate reductase (Menaquinol-8) (periplasm), EC 1.7.99.4
   Menaquinol 8 [cytosol] + Nitrate [periplasm] -> Menaquinone 8 [cytosol] + H2O [periplasm] + Nitrite [periplasm]
   Genes: WP_034837522.1 and WP_034840804.1 and WP_034840806.1

6. Nitric oxide dioxygenase, EC 1.14.12.17
   NADH + 2 Nitric oxide + 2 O2 -> H+ + NAD+ + 2 Nitrate  (cytosol)
   Genes: WP_034839068.1

7. Ferredoxin-nitrate reductase, EC 1.7.7.2
   2 H+ + Nitrate + 2 Reduced ferredoxin -> H2O + Nitrite + 2 Oxidized ferredoxin  (cytosol)
   Genes: WP_051786266.1

8. Nitric oxide dioxygenase, EC 1.14.12.17
   NADPH + 2 Nitric oxide + 2 O2 -> H+ + NADP+ + 2 Nitrate  (cytosol)
   Genes: WP_034839068.1

9. Tyramine:oxygen oxidoreductase(deaminating)(flavin-containing) (periplasm), EC 1.4.99.4
   H2O + O2 + Tyramine -> 4-Hydroxyphenylacetaldehyde + Hydrogen peroxide + Ammonium  (periplasm)

10. Ureidoglycolate hydrolase, EC 3.5.3.19
   2 H+ + H2O + (-)-Ureidoglycolate -> CO2 + Glyoxylate + 2 Ammonium  (cytosol)
   Genes: WP_034832968.1 or WP_034838899.1

Genes: WP_034838891.1, WP_034842343.1, WP_051786266.1, WP_034837522.1, WP_034840804.1, WP_034840806.1, WP_034839068.1, WP_034832968.1, WP_034838899.1

Subsystem: Nitrogen metabolism